(S)-3-hydroxy-3-methylglutaryl-CoA degradation in Hydnomerulius pinastri MD-312

Class: Metabolic intermediate metabolism. Proteins placed by automatic annotation (unreviewed entries).

Sub-pathway: acetoacetate from (S)-3-hydroxy-3-methylglutaryl-CoA
Step 1 of 1: hydroxymethylglutaryl-CoA lyase (EC 4.1.3.4). Genes: HYDPIDRAFT_32768 (A0A0C9W1T3)
  (3S)-3-hydroxy-3-methylglutaryl-CoA = acetoacetate + acetyl-CoA [RHEA:24404]
